# Biosynthesis of various plant secondary metabolites - Hathewaya histolytica
KEGG pathway hhw00999
Organism: Hathewaya histolytica (Prokaryotes > Bacteria > Clostridia > Hathewaya)
Genes are placed on KEGG's reference pathway by orthology. The organism may not use every step.
Only part of this genome's gene assignments is listed here.
Class: Metabolism > Biosynthesis of other secondary metabolites

[Reactions]
L-Methionine => S-Adenosyl-L-methionine. Orthophosphate + Diphosphate + S-Adenosyl-L-methionine <=> ATP + L-Methionine + H2O (R00177, EC 2.5.1.6). Catalysed by S-adenosylmethionine synthetase: metK (NCTC503_02244).
